Ergosterol biosynthesis in Aspergillus pseudotamarii

Class: Steroid metabolism. Proteins placed by automatic annotation (unreviewed entries).

Other members. Genes: BDV38DRAFT_256297 (A0A5N6SJS8)
